One subsystem of EMBL GEMs Mycobacterium colombiense CECT 3035, a genome-scale metabolic model of Mycobacterium colombiense CECT 3035: 79 reactions and 54 genes.
The model file names no subsystems; reactions are grouped by the subsystem or pathway that their identifiers have in BiGG, VMH, KEGG or MetaCyc, so a group may be only a fragment of its pathway.

- H+ [extracellular space] + 2-Phosphoglycolate [extracellular space] ⇌ 2-Phosphoglycolate [cytosol] + H+ [cytosol]. 2 Phosphoglycolate transport inout via proton symport, no gene assigned.
- L Arabinitol [extracellular space] ⇌ L Arabinitol [cytosol]. L arabinitol transport via passive diffusion, no gene assigned.
- ATP [cytosol] + H2O [cytosol] + R Acetoin [extracellular space] → ADP [cytosol] + H+ [cytosol] + Phosphate [cytosol] + R Acetoin [cytosol]. Acetoin transport via ABC system, no gene assigned.
- Acetyl-cystine-bimane [cytosol] ⇌ Acetyl-cystine-bimane [extracellular space]. ACYSBMNt, no gene assigned.
- L-Asparagine [extracellular space] + H+ [extracellular space] ⇌ L-Asparagine [cytosol] + H+ [cytosol]. L asparagine reversible transport via proton symport, encoded by MCOL_RS07515.
- Beta-Alanine [extracellular space] + H+ [extracellular space] → Beta-Alanine [cytosol] + H+ [cytosol]. Beta Alanine transport in via proton symport, encoded by MCOL_RS00735.
- Bimane [cytosol] ⇌ Bimane [extracellular space]. BMNt, no gene assigned.
- R R 2 3 Butanediol [cytosol] ⇌ R R 2 3 Butanediol [extracellular space]. R R  butanediol transport, no gene assigned.
- ATP [cytosol] + H2O [cytosol] + Butanesulfonate [extracellular space] → ADP [cytosol] + H+ [cytosol] + Phosphate [cytosol] + Butanesulfonate [cytosol]. Butanesulfonate transport via ABC system, encoded by MCOL_RS10825 and MCOL_RS19305 and WP_085977813.1.
- Calcium [cytosol] + H+ [extracellular space] ⇌ H+ [cytosol] + Calcium [extracellular space]. Calcium transport inout via proton antiporter, encoded by MCOL_RS23065.
- ATP [cytosol] + Cadmium [cytosol] + H2O [cytosol] → ADP [cytosol] + H+ [cytosol] + Phosphate [cytosol] + Cadmium [extracellular space]. Cadmium transport out via ABC system (EC 3.6.3.46), encoded by ctpC.
- ATP [cytosol] + H2O [cytosol] + Cellulose (n=6 repeating units) [extracellular space] → ADP [cytosol] + H+ [cytosol] + Phosphate [cytosol] + Cellulose (n=6 repeating units) [cytosol]. Oligo-cellulose (6) transport via ABC system, no gene assigned.
- ATP [cytosol] + H2O [cytosol] + Choline [extracellular space] → ADP [cytosol] + Choline [cytosol] + H+ [cytosol] + Phosphate [cytosol]. Choline transport via ABC system, encoded by MCOL_RS11490 and MCOL_RS11495 and MCOL_RS11500 and MCOL_RS11505.
- ATP [cytosol] + H2O [cytosol] + Choline sulfate [extracellular space] → ADP [cytosol] + H+ [cytosol] + Phosphate [cytosol] + Choline sulfate [cytosol]. Choline sulfate transport in via ABC system, no gene assigned.
- Co2+ [cytosol] ⇌ Co2+ [extracellular space]. Cobalt (Co+2) transport via diffusion (extracellular to cytoplasm), encoded by corA.
- ATP [cytosol] + H2O [cytosol] + L-Carnitine [extracellular space] → ADP [cytosol] + L-Carnitine [cytosol] + H+ [cytosol] + Phosphate [cytosol]. L-carnitine transport via ABC system, encoded by MCOL_RS11490 and MCOL_RS11495 and MCOL_RS11500 and MCOL_RS11505.
- ATP [cytosol] + H2O [cytosol] + Crotonobetaine [extracellular space] → ADP [cytosol] + Crotonobetaine [cytosol] + H+ [cytosol] + Phosphate [cytosol]. Crotonobetaine transport in via ABC system, no gene assigned.
- Cys-Gly [extracellular space] + H+ [extracellular space] → Cys-Gly [cytosol] + H+ [cytosol]. Cys Gly transport in via symport, no gene assigned.
- H+ [extracellular space] + D-Serine [extracellular space] ⇌ H+ [cytosol] + D-Serine [cytosol]. D-serine transport via proton symport, no gene assigned.
- ATP [cytosol] + H2O [cytosol] + Ethanesulfonate [extracellular space] → ADP [cytosol] + H+ [cytosol] + Phosphate [cytosol] + Ethanesulfonate [cytosol]. Ethanesulfonate transport via ABC system, encoded by MCOL_RS10825 and MCOL_RS19305 and WP_085977813.1.
- ATP [cytosol] + H2O [cytosol] + Fe2+ [extracellular space] → ADP [cytosol] + Fe2+ [cytosol] + H+ [cytosol] + Phosphate [cytosol]. Iron (II) transport via ABC system, encoded by obgE or (WP_007770810.1 and MCOL_RS17710).
- ATP [cytosol] + H2O [cytosol] + Fe3+ [extracellular space] → ADP [cytosol] + Fe3+ [cytosol] + H+ [cytosol] + Phosphate [cytosol]. Iron (III) transport via ABC system (EC 3.6.3.30), encoded by WP_007770810.1 and MCOL_RS17710.
- Fe3+ [extracellular space] → Fe3+ [cytosol]. Ferric iron uptake, plasma membrane, encoded by efeU and efeB and WP_040630285.1.
- Formate [extracellular space] + H+ [extracellular space] → Formate [cytosol] + H+ [cytosol]. Formate transport in via proton symport, encoded by MCOL_RS08060.
- D-Galactose [extracellular space] + H+ [extracellular space] → D-Galactose [cytosol] + H+ [cytosol]. D galactose transport in via proton symport, encoded by MCOL_RS15770.
- D-Galacturonate [extracellular space] + H+ [extracellular space] ⇌ D-Galacturonate [cytosol] + H+ [cytosol]. D-galacturonate transport via proton symport, reversible, encoded by MCOL_RS21685.
- ATP [cytosol] + H2O [cytosol] + D-Glucose [extracellular space] → ADP [cytosol] + D-Glucose [cytosol] + H+ [cytosol] + Phosphate [cytosol]. D-glucose transport via ABC system (EC 3.6.3.17), encoded by MCOL_RS17080 and MCOL_RS17085 and WP_040631231.1.
- D-Gluconate [extracellular space] + H+ [extracellular space] ⇌ D-Gluconate [cytosol] + H+ [cytosol]. D-gluconate transport via proton symport, reversible, no gene assigned.
- D-Glucuronate [extracellular space] + H+ [extracellular space] ⇌ D-Glucuronate [cytosol] + H+ [cytosol]. D-glucuronate transport via proton symport, reversible, encoded by MCOL_RS21685.
- ATP [cytosol] + H2O [cytosol] + L-Glutamate [extracellular space] → ADP [cytosol] + L-Glutamate [cytosol] + H+ [cytosol] + Phosphate [cytosol]. L-glutamate transport via ABC system (EC 3.6.3.21), encoded by MCOL_RS10350 and MCOL_RS10355.
- ATP [cytosol] + H2O [cytosol] + Beta-1,3/1,4-glucan (Barley, n=6, Glc beta1->3,4 Glc) [extracellular space] → ADP [cytosol] + H+ [cytosol] + Phosphate [cytosol] + Beta-1,3/1,4-glucan (Barley, n=6, Glc beta1->3,4 Glc) [cytosol]. Glucan transport via ATP transporter, no gene assigned.
- ATP [cytosol] + H2O [cytosol] + Beta-1,3/1,4-glucan (Barley, n=4, Glc beta1->3,4 Glc) [extracellular space] → ADP [cytosol] + H+ [cytosol] + Phosphate [cytosol] + Beta-1,3/1,4-glucan (Barley, n=4, Glc beta1->3,4 Glc) [cytosol]. Glucan transport via ATP transporter, no gene assigned.
- ATP [cytosol] + H2O [cytosol] + Glycine betaine [extracellular space] → ADP [cytosol] + Glycine betaine [cytosol] + H+ [cytosol] + Phosphate [cytosol]. Glycine betaine transport via ABC system, encoded by MCOL_RS11490 and MCOL_RS11495 and MCOL_RS11500 and MCOL_RS11505.
- Glycine betaine [extracellular space] + H+ [extracellular space] ⇌ Glycine betaine [cytosol] + H+ [cytosol]. Glycine betaine transport via proton symport, reversible, no gene assigned.
- H+ [extracellular space] + Hexadecanoate (n-C16:0) [extracellular space] → H+ [cytosol] + Hexadecanoate (n-C16:0) [cytosol]. Hexadecanoate transport via proton symport, no gene assigned.
- ATP [cytosol] + H2O [cytosol] + Hexanesulfonate [extracellular space] → ADP [cytosol] + H+ [cytosol] + Phosphate [cytosol] + Hexanesulfonate [cytosol]. Hexanesulfonate transport via ABC system, encoded by MCOL_RS10825 and MCOL_RS19305 and WP_085977813.1.
- H+ [extracellular space] + 4-Hydroxyphenylacetate [extracellular space] ⇌ H+ [cytosol] + 4-Hydroxyphenylacetate [cytosol]. Ydroxyphenylacetate transport in via proton symporter, no gene assigned.
- Indole 3 acetaldehyde [cytosol] ⇌ Indole 3 acetaldehyde [extracellular space]. Indoleacetaldehyde transport  extracellular, no gene assigned.
- H+ [extracellular space] + Inosine [extracellular space] → H+ [cytosol] + Inosine [cytosol]. Inosine transport in via proton symport, no gene assigned.
- H+ [extracellular space] + Myo-Inositol [extracellular space] ⇌ H+ [cytosol] + Myo-Inositol [cytosol]. Inositol transport in via proton symport, encoded by WP_007768650.1.
- ATP [cytosol] + H2O [cytosol] + Isethionate [extracellular space] → ADP [cytosol] + H+ [cytosol] + Phosphate [cytosol] + Isethionate [cytosol]. Isethionate transport via ABC system, encoded by MCOL_RS10825 and MCOL_RS19305 and WP_085977813.1.
- ATP [cytosol] + H2O [cytosol] + Lactose [extracellular space] → ADP [cytosol] + H+ [cytosol] + Lactose [cytosol] + Phosphate [cytosol]. Lactose transport via ABC system (import), encoded by MCOL_RS05940 and MCOL_RS05945 and WP_007770363.1.
- L-Lactate [cytosol] + H+ [extracellular space] → H+ [cytosol] + L-Lactate [extracellular space]. L LACt3, encoded by MCOL_RS02605.
- ATP [cytosol] + H2O [cytosol] + Laminaribiose [extracellular space] → ADP [cytosol] + H+ [cytosol] + Phosphate [cytosol] + Laminaribiose [cytosol]. Laminoribiose transport via ABC-transporter, no gene assigned.
- ATP [cytosol] + H2O [cytosol] + Maltose [extracellular space] → ADP [cytosol] + H+ [cytosol] + Maltose [cytosol] + Phosphate [cytosol]. Maltose transport via ABC system (EC 3.6.3.19), encoded by MCOL_RS17080 and MCOL_RS17085 and WP_040631231.1.
- ATP [cytosol] + H2O [cytosol] + Maltoheptaose [extracellular space] → ADP [cytosol] + H+ [cytosol] + Maltoheptaose [cytosol] + Phosphate [cytosol]. MALTHPabc, encoded by MCOL_RS17080 and MCOL_RS17085 and WP_040631231.1.
- H+ [extracellular space] + D-Mannose 1-phosphate [extracellular space] ⇌ H+ [cytosol] + D-Mannose 1-phosphate [cytosol]. MAN1P transport inout via proton symport, no gene assigned.
- H+ [extracellular space] + D-Mannose 6-phosphate [extracellular space] ⇌ H+ [cytosol] + D-Mannose 6-phosphate [cytosol]. MAN6P transport inout via proton symport, no gene assigned.
- Magnesium [extracellular space] → Magnesium [cytosol]. Magnesium transport in/out via permease (no H+), encoded by MCOL_RS06225 or MCOL_RS15585 or MCOL_RS17055 or corA.
- H+ [extracellular space] + Mn2+ [extracellular space] → H+ [cytosol] + Mn2+ [cytosol]. Manganese transport in via proton symport, encoded by WP_007777066.1 or WP_085977805.1.
- ATP [cytosol] + H2O [cytosol] + Methanesulfonate [extracellular space] → ADP [cytosol] + H+ [cytosol] + Methanesulfonate [cytosol] + Phosphate [cytosol]. Methanesulfonate transport via ABC system, encoded by MCOL_RS10825 and MCOL_RS19305 and WP_085977813.1.
- ATP [cytosol] + H2O [cytosol] + Nickel [extracellular space] → ADP [cytosol] + H+ [cytosol] + Nickel [cytosol] + Phosphate [cytosol]. Nickel transport via ABC system (EC 3.6.3.24), encoded by nicT.
- H+ [periplasm] + Undecaprenyl diphosphate galactose-rhamnose-mannose-abequose-acetyl [cytosol] → H+ [cytosol] + Undecaprenyl diphosphate galactose-rhamnose-mannose-abequose-acetyl [periplasm]. O-antigen unit (O5) translocase, no gene assigned.
- Undecaprenyl diphosphate galactose-rhamnose-mannose-abequose-acetyl [periplasm] → Undecaprenyl diphosphate galactose-rhamnose-mannose-abequose-acetyl [extracellular space]. O-antigen unit (O5) translocase, no gene assigned.
- H+ [extracellular space] + Octadecanoate (n-C18:0) [extracellular space] → H+ [cytosol] + Octadecanoate (n-C18:0) [cytosol]. Octadecanoate transport via proton symport, no gene assigned.
- Phthiocerol dimycocerosate A (Mtb) [cytosol] → Phthiocerol dimycocerosate A (Mtb) [extracellular space]. Pdima translocase, encoded by MCOL_RS19155.
- ATP [cytosol] + H2O [cytosol] + Phosphate [extracellular space] → ADP [cytosol] + H+ [cytosol] + 2 Phosphate [cytosol]. Phosphate transport via ABC system (EC 3.6.3.27), encoded by MCOL_RS15410 or pstA or pstB.
- ATP [cytosol] + H2O [cytosol] + L-Proline [extracellular space] → ADP [cytosol] + H+ [cytosol] + Phosphate [cytosol] + L-Proline [cytosol]. L-proline transport via ABC system, encoded by MCOL_RS11490 and MCOL_RS11495 and MCOL_RS11500 and MCOL_RS11505.
- ATP [cytosol] + H2O [cytosol] + D-Ribose [extracellular space] → ADP [cytosol] + H+ [cytosol] + Phosphate [cytosol] + D-Ribose [cytosol]. D-ribose transport via ABC system (EC 3.6.3.17), encoded by MCOL_RS17080 and MCOL_RS17085 and WP_040631231.1.
- H+ [extracellular space] + Shikimate [extracellular space] ⇌ H+ [cytosol] + Shikimate [cytosol]. SKMt2, encoded by WP_080598610.1.
- Sulfur [extracellular space] ⇌ Sulfur [cytosol]. Sulfur diffusion, spontaneous (no gene).
- ATP [cytosol] + H2O [cytosol] + Sulfoacetate [extracellular space] → ADP [cytosol] + H+ [cytosol] + Phosphate [cytosol] + Sulfoacetate [cytosol]. Sulfoacetate transport via ABC system, encoded by MCOL_RS10825 and MCOL_RS19305 and WP_085977813.1.
- ATP [cytosol] + H2O [cytosol] + Sulfate [extracellular space] → ADP [cytosol] + H+ [cytosol] + Phosphate [cytosol] + Sulfate [cytosol]. Sulfate transport via ABC system (EC 3.6.3.25), encoded by MCOL_RS04205 and cysT and cysW and MCOL_RS04220.
- ATP [cytosol] + H2O [cytosol] + Taurine [extracellular space] → ADP [cytosol] + H+ [cytosol] + Phosphate [cytosol] + Taurine [cytosol]. Taurine transport via ABC system (EC 3.6.3.36), encoded by (MCOL_RS10795 and MCOL_RS19315 and MCOL_RS19305) or (MCOL_RS10825 and MCOL_RS19305 and WP_085977813.1).
- H+ [extracellular space] + Thymidine [extracellular space] → H+ [cytosol] + Thymidine [cytosol]. Thymidine transport in via proton symport, no gene assigned.
- ATP [cytosol] + H2O [cytosol] + Trehalose [extracellular space] → ADP [cytosol] + H+ [cytosol] + Phosphate [cytosol] + Trehalose [cytosol]. Trehalose  transport via ABC system, encoded by MCOL_RS17080 and MCOL_RS17085 and WP_040631231.1.
- ATP [cytosol] + H2O [cytosol] + Thiosulfate [extracellular space] → ADP [cytosol] + H+ [cytosol] + Phosphate [cytosol] + Thiosulfate [cytosol]. Thiosulfate transport via ABC system (EC 3.6.3.25), encoded by MCOL_RS04205 and cysT and cysW and MCOL_RS04220.
- H+ [extracellular space] + UMP [extracellular space] ⇌ H+ [cytosol] + UMP [cytosol]. UMP transport in via proton symport, no gene assigned.
- ATP [cytosol] + H2O [cytosol] + Xylotriose [extracellular space] → ADP [cytosol] + H+ [cytosol] + Phosphate [cytosol] + Xylotriose [cytosol]. Xylotriose ABC transport, no gene assigned.
- ATP [cytosol] + H2O [cytosol] + D-Xylose [extracellular space] → ADP [cytosol] + H+ [cytosol] + Phosphate [cytosol] + D-Xylose [cytosol]. D-xylose transport via ABC system, encoded by MCOL_RS17080 and MCOL_RS17085 and WP_040631231.1.
- ATP [cytosol] + H2O [cytosol] + Xylobiose [extracellular space] → ADP [cytosol] + H+ [cytosol] + Phosphate [cytosol] + Xylobiose [cytosol]. Xylobiose ABC transport, no gene assigned.
- H+ [extracellular space] + D-Xylose [extracellular space] → H+ [cytosol] + D-Xylose [cytosol]. D-xylose transport in via proton symport, encoded by WP_007768650.1.
- Cadmium [cytosol] + H+ [extracellular space] + Potassium [extracellular space] → H+ [cytosol] + Potassium [cytosol] + Cadmium [extracellular space]. Cadminum transport out via antiport, encoded by MCOL_RS01530.
- Potassium [cytosol] + Sodium [extracellular space] → Sodium [cytosol] + Potassium [extracellular space]. NAKtr, encoded by MCOL_RS15190.
- ATP [cytosol] + H2O [cytosol] + Potassium [extracellular space] → ADP [cytosol] + H+ [cytosol] + Potassium [cytosol] + Phosphate [cytosol]. Potassium ABC transporter (EC 3.6.3.12), encoded by kdpA and kdpB and MCOL_RS24120.
- Zinc [cytosol] + H+ [extracellular space] + Potassium [extracellular space] → H+ [cytosol] + Potassium [cytosol] + Zinc [extracellular space]. Zinc transport out via antiport, encoded by MCOL_RS01530.
- Citrate [extracellular space] + H+ [extracellular space] + Zinc [extracellular space] → Citrate [cytosol] + H+ [cytosol] + Zinc [cytosol]. Citrate transport in via Zn complex, no gene assigned.
- ATP [cytosol] + H2O [cytosol] + Cu2+ [extracellular space] → ADP [cytosol] + Cu2+ [cytosol] + H+ [cytosol] + Phosphate [cytosol]. Copper transport via ABC system (EC 3.6.3.4), encoded by MCOL_RS03550.
- ATP [cytosol] + Cu2+ [cytosol] + H2O [cytosol] → ADP [cytosol] + H+ [cytosol] + Phosphate [cytosol] + Cu2+ [extracellular space]. Copper export via ATPase (EC 3.6.3.4), encoded by MCOL_RS03550 or ctpC.

Genes: MCOL_RS07515, MCOL_RS00735, MCOL_RS10825, MCOL_RS19305, WP_085977813.1, MCOL_RS23065, ctpC, MCOL_RS01530, MCOL_RS11490, MCOL_RS11495, MCOL_RS11500, MCOL_RS11505, corA, MCOL_RS03550, obgE, WP_007770810.1, MCOL_RS17710, efeU, efeB, WP_040630285.1, MCOL_RS08060, MCOL_RS15770, MCOL_RS21685, MCOL_RS17080, MCOL_RS17085, WP_040631231.1, MCOL_RS10350, MCOL_RS10355, WP_007768650.1, kdpA, kdpB, MCOL_RS24120, MCOL_RS05940, MCOL_RS05945, WP_007770363.1, MCOL_RS02605, MCOL_RS06225, MCOL_RS15585, MCOL_RS17055, WP_007777066.1, WP_085977805.1, MCOL_RS15190, nicT, MCOL_RS19155, MCOL_RS15410, pstA, pstB, WP_080598610.1, MCOL_RS04205, cysT, cysW, MCOL_RS04220, MCOL_RS10795, MCOL_RS19315

Subsystem: Transport